ABC transporters - Candidatus Fukatsuia symbiotica
KEGG pathway fsm02010
Organism: Candidatus Fukatsuia symbiotica (Prokaryotes > Bacteria > Enterobacteria > Fukatsuia)
Derived from the reference map by orthology, which does not show that the pathway is active here.
Class: Environmental Information Processing > Membrane transport

Interactions and regulation (reference wiring, genes placed by orthology)
- Key: -> activation, -| inhibition, => induced expression, =| repressed expression, --- binding, -+- dissociation, ..> indirect effect, -/- lost interaction, ... state change.
- Orthophosphate is linked to the complex of CCS41_13420 [pstB] + pstA + pstC + pstS (relation type not given)
- L-Glutamine is linked to the complex of glnQ + CCS41_11750 [glnP] + CCS41_11745 [glnH] (relation type not given)
- Alkanesulfonate is linked to the complex of CCS41_03655 [ssuB] + CCS41_03660 [ssuC] + CCS41_03650 [ssuA] (relation type not given)
- L-Arginine is linked to the complex of CCS41_03630 [artP] + CCS41_03640 [artQ] + artM (relation type not given)
- L-Glutamate/L-Aspartate is linked to artP (relation type not given)
- Thiamine is linked to the complex of CCS41_04520 [thiQ] + thiP + CCS41_04510 [thiB] (relation type not given)
- Molybdate is linked to CCS41_09670 [modA] (relation type not given)
- Lipoprotein is linked to the complex of CCS41_07845 [lolD] + CCS41_07840 [lolC_E_F]/CCS41_07850 [lolC_E_F] (relation type not given)
- Putrescine is linked to the complex of CCS41_03665 [potI] + potG + CCS41_03680 [potF] + CCS41_03670 [potH] (relation type not given)
- Lipopolysaccharide is linked to the complex of lptB + CCS41_06685 [lptG] + CCS41_06690 [lptF] (relation type not given)
- D-Methionine is linked to the complex of metN + CCS41_01400 [metI] + metQ (relation type not given)
- Oligopeptide is linked to the complex of CCS41_00740 [oppF] + oppD + oppB + CCS41_08060 [oppA] (relation type not given)
- Phospholipid is linked to the complex of CCS41_12175 [mlaF] + CCS41_12170 [mlaE] + CCS41_12160 [mlaC] + mlaD + CCS41_12155 [mlaB] (relation type not given)
- Vitamin B12 is linked to the complex of CCS41_03980 [btuD] + CCS41_03985 [btuC] + CCS41_01330 [btuF] (relation type not given)
- Fe(III)hydroxamate is linked to the complex of CCS41_03010 [fhuD] + CCS41_03015 [fhuB] + CCS41_03005 [fhuC] (relation type not given)
- Zinc cation is linked to the complex of CCS41_11085 [znuC] + CCS41_11080 [znuB] + CCS41_11090 [znuA] (relation type not given)
- Fe2+/Manganese is linked to the complex of CCS41_00520 [sitB] + CCS41_00530 [sitD] + CCS41_00525 [sitC] + CCS41_00515 [sitA] (relation type not given)
- AI-2/D-Ribose/D-Xylose is linked to CCS41_13340 [rbsB] (relation type not given)

Genes
- CCS41_03650: ABC transporter substrate-binding protein [K15553]
- CCS41_03660: ABC transporter permease [K15554]
- CCS41_03655: mannosyltransferase [K15555; EC 7.6.2.14]
- CCS41_09670: molybdate ABC transporter substrate-binding protein [K02020]
- CCS41_04510: thiamine ABC transporter substrate binding subunit [K02064]
- thiP (CCS41_04515): thiamine/thiamine pyrophosphate ABC transporter permease ThiP [K02063]
- CCS41_04520: thiamine ABC transporter ATP-binding protein [K02062; EC 7.6.2.15]
- CCS41_03680: spermidine/putrescine ABC transporter substrate-binding protein PotF [K11073]
- CCS41_03665: putrescine ABC transporter permease PotI [K11074]
- CCS41_03670: putrescine ABC transporter permease PotH [K11075]
- potG (CCS41_03675): polyamine ABC transporter ATP-binding protein [K11076; EC 7.6.2.16]
- CCS41_12160: phospholipid-binding protein MlaC [K07323]
- mlaD (CCS41_12165): outer membrane lipid asymmetry maintenance protein MlaD [K02067]
- CCS41_12170: ABC transporter permease [K02066]
- CCS41_12155: anti-sigma B factor antagonist [K07122]
- CCS41_12175: phospholipid ABC transporter ATP-binding protein MlaF [K02065]
- CCS41_13340: D-ribose ABC transporter substrate-binding protein RbsB [K10439]
- pstS (CCS41_13435): phosphate ABC transporter substrate-binding protein PstS [K02040]
- pstC (CCS41_13430): phosphate ABC transporter permease subunit PstC [K02037]
- pstA (CCS41_13425): phosphate ABC transporter, permease protein PstA [K02038]
- CCS41_13420: phosphate ABC transporter ATP-binding protein [K02036; EC 7.3.2.1]
- CCS41_11745: glutamine ABC transporter substrate-binding protein GlnH [K10036]
- CCS41_11750: glutamine ABC transporter permease GlnP [K10037]
- glnQ (CCS41_11755): glutamine ABC transporter ATP-binding protein [K10038; EC 7.4.2.1]
- artM (CCS41_03645): arginine transporter permease subunit ArtM [K09998]
- CCS41_03640: arginine transporter permease subunit ArtQ [K09999]
- CCS41_03630: arginine ABC transporter ATP-binding protein ArtP [K10000; EC 7.4.2.1]
- artP (CCS41_03935): amino acid ABC transporter ATP-binding protein [K10004; EC 7.4.2.1]
- metQ (CCS41_01395): methionine ABC transporter substrate-binding protein MetQ [K02073]
- CCS41_01400: DL-methionine transporter permease subunit [K02072]
- metN (CCS41_01405): D-methionine ABC transporter, ATP-binding protein [K02071]
- CCS41_08060: peptide ABC transporter substrate-binding protein [K15580]
- oppB (CCS41_00755): oligopeptide transporter permease [K15581]
- oppD (CCS41_00745): ABC transporter ATP-binding protein [K15583]
- CCS41_00740: oligopeptide ABC transporter ATP-binding protein OppF [K10823]
- CCS41_07630: peptide ABC transporter substrate-binding protein SapA [K19226]
- CCS41_07625: antimicrobial peptide ABC transporter permease SapB [K19227]
- CCS41_07620: antimicrobial peptide ABC transporter permease SapC [K19228]
- CCS41_07610: peptide ABC transporter ATP-binding protein [K19230]
- CCS41_03010: iron-hydroxamate transporter substrate-binding subunit [K23227]
- CCS41_03015: Fe3+-hydroxamate ABC transporter permease FhuB [K23228]
- CCS41_03005: iron-hydroxamate transporter ATP-binding subunit [K10829; EC 7.2.2.16]
- CCS41_01330: vitamin B12 ABC transporter substrate-binding protein BtuF [K06858]
- CCS41_03985: vitamin B12 ABC transporter permease BtuC [K06073]
- CCS41_03980: vitamin B12 ABC transporter ATP-binding protein BtuD [K06074; EC 7.6.2.8]
- CCS41_11090: zinc ABC transporter substrate-binding protein [K09815]
- CCS41_11080: zinc ABC transporter permease [K09816]
- CCS41_11085: zinc ABC transporter ATP-binding protein ZnuC [K09817; EC 7.2.2.20]
- CCS41_00515: metal ABC transporter substrate-binding protein [K11604]
- CCS41_00525: metal ABC transporter permease [K11605]
- CCS41_00530: metal ABC transporter permease [K11606]
- CCS41_00520: iron ABC transporter permease [K11607]
- CCS41_07840: lipoprotein-releasing system transmembrane subunit LolE [K09808]
- CCS41_07850: lipoprotein-releasing system transmembrane subunit LolC [K09808]
- CCS41_07845: lipoprotein-releasing system ATP-binding protein LolD [K09810; EC 7.6.2.-]
- CCS41_06690: lipopolysaccharide ABC transporter permease LptF [K07091]
- CCS41_06685: lipopolysaccharide ABC transporter permease LptG [K11720]
- lptB (CCS41_11395): LPS export ABC transporter ATP-binding protein [K06861; EC 7.5.2.5]
- CCS41_11720: cell division protein FtsX [K09811]
- ftsE (CCS41_11715): cell division ATP-binding protein FtsE [K09812]
- CCS41_09110: lipid ABC transporter permease/ATP-binding protein [K11085; EC 7.5.2.6]
- CCS41_13120: multidrug ABC transporter permease/ATP-binding protein [K18889]
- CCS41_13125: multidrug ABC transporter permease/ATP-binding protein [K18890]
- CCS41_09565: cysteine/glutathione ABC transporter ATP-binding protein/permease CydC [K16012]
- CCS41_09570: cysteine/glutathione ABC transporter permease/ATP-binding protein CydD [K16013]
